Organism: Anoxybacillus tengchongensis. Proteins placed by automatic annotation (unreviewed entries).

Sub-pathway: 4-methyl-5-(2-phosphoethyl)-thiazole from 5-(2-hydroxyethyl)-4-methylthiazole
Step 1 of 1: hydroxyethylthiazole kinase (EC 2.7.1.50). Genes: thiM (HNQ82_001164, A0A7W9YQ87)
  5-(2-hydroxyethyl)-4-methylthiazole + ATP = 4-methyl-5-(2-phosphooxyethyl)-thiazole + ADP + H(+) [RHEA:24212]

Sub-pathway: thiamine phosphate from 4-amino-2-methyl-5-diphosphomethylpyrimidine and 4-methyl-5-(2-phosphoethyl)-thiazole
Step 1 of 1: thiamine phosphate synthase (EC 2.5.1.3). Genes: thiE (HNQ82_001163, A0A7W9YQA8)
  4-methyl-5-(2-phosphooxyethyl)-thiazole + 4-amino-2-methyl-5-(diphosphooxymethyl)pyrimidine + H(+) = thiamine phosphate + diphosphate [RHEA:22328]
  2-(2-carboxy-4-methylthiazol-5-yl)ethyl phosphate + 4-amino-2-methyl-5-(diphosphooxymethyl)pyrimidine + 2 H(+) = thiamine phosphate + CO2 + diphosphate [RHEA:47848]
  2-[(2R,5Z)-2-carboxy-4-methylthiazol-5(2H)-ylidene]ethyl phosphate + 4-amino-2-methyl-5-(diphosphooxymethyl)pyrimidine + 2 H(+) = thiamine phosphate + CO2 + diphosphate [RHEA:47844]

Not placed at a step:
Member: glycine oxidase (EC 1.4.3.19). Genes: HNQ82_001399 (A0A7X0DAZ0)
  glycine + O2 + H2O = glyoxylate + H2O2 + NH4(+) [RHEA:11532]
Member: tRNA uracil 4-sulfurtransferase (EC 2.8.1.4). Genes: thiI (HNQ82_001987, A0A7X0DBH3)
  [ThiI sulfur-carrier protein]-S-sulfanyl-L-cysteine + a uridine in tRNA + 2 reduced [2Fe-2S]-[ferredoxin] + ATP + H(+) = [ThiI sulfur-carrier protein]-L-cysteine + a 4-thiouridine in tRNA + 2 oxidized [2Fe-2S]-[ferredoxin] + AMP + diphosphate [RHEA:24176]
  [ThiS sulfur-carrier protein]-C-terminal Gly-Gly-AMP + S-sulfanyl-L-cysteinyl-[cysteine desulfurase] + AH2 = [ThiS sulfur-carrier protein]-C-terminal-Gly-aminoethanethioate + L-cysteinyl-[cysteine desulfurase] + A + AMP + 2 H(+) [RHEA:43340]
Member: phosphomethylpyrimidine synthase (EC 4.1.99.17). Genes: thiC (HNQ82_000490, A0A7W9YP91)
  5-amino-1-(5-phospho-beta-D-ribosyl)imidazole + S-adenosyl-L-methionine = 4-amino-2-methyl-5-(phosphooxymethyl)pyrimidine + CO + 5'-deoxyadenosine + formate + L-methionine + 3 H(+) [RHEA:24840]
Member: thiazole synthase (EC 2.8.1.10). Genes: thiG (HNQ82_001401, A0A7X0DA98)
  [ThiS sulfur-carrier protein]-C-terminal-Gly-aminoethanethioate + 2-iminoacetate + 1-deoxy-D-xylulose 5-phosphate = [ThiS sulfur-carrier protein]-C-terminal Gly-Gly + 2-[(2R,5Z)-2-carboxy-4-methylthiazol-5(2H)-ylidene]ethyl phosphate + 2 H2O + H(+) [RHEA:26297]
Member: aminopyrimidine aminohydrolase (EC 3.5.99.2). Genes: HNQ82_001394 (A0A7W9YR35)
  4-amino-5-aminomethyl-2-methylpyrimidine + H2O = 4-amino-5-hydroxymethyl-2-methylpyrimidine + NH4(+) [RHEA:31799]
  thiamine + H2O = 5-(2-hydroxyethyl)-4-methylthiazole + 4-amino-5-hydroxymethyl-2-methylpyrimidine + H(+) [RHEA:17509]

Pathway: thiamine diphosphate biosynthesis (cofactor biosynthesis) in Anoxybacillus tengchongensis.
